Pathway: Biosynthesis of unsaturated fatty acids - Pseudoxanthomonas suwonensis 11-1
KEGG pathway psu01040
Organism: Pseudoxanthomonas suwonensis 11-1 (Prokaryotes > Bacteria > other Gammaproteobacteria > Pseudoxanthomonas)
The steps and any description are KEGG's general ones. This genome's genes are matched to them by orthology.
Class: Metabolism > Lipid metabolism

[Reactions]
Palmitoyl-CoA => Hexadecanoic acid. Palmitoyl-CoA + H2O <=> CoA + Hexadecanoic acid (R01274, EC 3.1.2.2, 3.1.2.20, 3.1.2.-). Catalysed by acyl-CoA thioesterase I: Psesu_0737; acyl-CoA thioesterase II: Psesu_2124.
Stearoyl-CoA => Oleoyl-CoA. Stearoyl-CoA + 2 Ferrocytochrome b5 + Oxygen + 2 H+ <=> Oleoyl-CoA + 2 Ferricytochrome b5 + 2 H2O (R02222, EC 1.14.19.1). Catalysed by stearoyl-CoA desaturase (Delta-9 desaturase): Psesu_2892.
Palmitoyl-CoA => Palmitoleoyl-CoA. Palmitoyl-CoA + 2 Ferrocytochrome b5 + Oxygen + 2 H+ <=> Palmitoleoyl-CoA + 2 Ferricytochrome b5 + 2 H2O (R12173, EC 1.14.19.1). Catalysed by stearoyl-CoA desaturase (Delta-9 desaturase): Psesu_2892.
